One subsystem of KBase model GCF_000524555.1, a genome-scale metabolic model of Mesomycoplasma bovoculi M165/69: 9 reactions.
The model file names no subsystems; reactions are grouped by the subsystem or pathway that their identifiers have in BiGG, VMH, KEGG or MetaCyc, so a group may be only a fragment of its pathway.

- 2 NADPH + 2 H+ + HMG-CoA => 2 NADP + CoA + Mevalonic acid in the cytosol. (R)-Mevalonate:NADP+ oxidoreductase (CoA acylating) (EC 1.1.1.34), no gene assigned.
- ATP + Mevalonic acid => ADP + H+ + 5-phosphomevalonate in the cytosol. ATP:(R)-mevalonate 5-phosphotransferase (EC 2.7.1.36), no gene assigned.
- ATP + H+ + 5-phosphomevalonate => ADP + 5-diphosphomevalonate in the cytosol. ATP:(R)-5-phosphomevalonate phosphotransferase (EC 2.7.4.2), no gene assigned.
- ATP + 5-diphosphomevalonate => ADP + Phosphate + CO2 + Isopentenyldiphosphate in the cytosol. ATP:(R)-5-diphosphomevalonate carboxy-lyase (adding ATP; isopentenyl-diphosphate-forming) (EC 4.1.1.33), no gene assigned.
- Isopentenyldiphosphate + Geranyldiphosphate => PPi + H+ + Farnesyldiphosphate in the cytosol. Geranyl-diphosphate:isopentenyl-diphosphate geranyltrans-transferase (EC 2.5.1.10), no gene assigned.
- 8 Isopentenyldiphosphate + Farnesyldiphosphate => 8 PPi + 8 H+ + Bactoprenyl diphosphate in the cytosol. Undecaprenyl diphosphate synthase (EC 2.5.1.31), no gene assigned.
- 3 Isopentenyldiphosphate + Farnesyldiphosphate => 3 PPi + 3 H+ + all-trans-Hexaprenyl diphosphate in the cytosol. (2E,6E)-farnesyl-diphosphate:isopentenyl-diphosphate farnesyltranstransferase (adding 3 isopentenyl units) (EC 2.5.1.83), no gene assigned.
- Isopentenyldiphosphate + DMAPP => PPi + H+ + Geranyldiphosphate in the cytosol. Dimethylallyl-diphosphate:isopentenyl-diphosphate (EC 2.5.1.1), no gene assigned.
- Isopentenyldiphosphate => DMAPP in the cytosol. Isopentenyl-diphosphate delta3-delta2-isomerase (EC 5.3.3.2), no gene assigned.

Subsystem: Terpenoid backbone biosynthesis